Carbon fixation pathways in prokaryotes - Flammeovirga kamogawensis
KEGG pathway fka00720
Organism: Flammeovirga kamogawensis (Prokaryotes > Bacteria > Bacteroidota > Flammeovirga)
Genes are placed on KEGG's reference pathway by orthology. The organism may not use every step.
Class: Metabolism > Energy metabolism

Carbon fixation is an important pathway for autotrophs living in various environments. Plants and cyanobacteria fix CO2 as organic compounds using solar energy mainly by the reductive pentose phosphate cycle (also called Calvin cycle, Calvin-Benson cycle, or Calvin-Benson-Bassham cycle). There are, at least, five additional carbon fixation pathways known to exist in autotrophic bacteria and archaea, which differ in reducing compounds, energy source, and oxygen sensitivity of enzymes. (i) The reductive citric acid cycle (Arnon-Buchanan cycle) is found in microaerophiles and anaerobes, such as green sulfur bacteria. In one complete turn of this cycle, four molecules of CO2 are fixed by the enzymes that are sensitive to oxygen, resulting in the production of one molecule of oxaloacetate, which is itself an intermediate of the cycle. (ii) The reductive acetyl-CoA pathway (Wood-Ljungdahl pathway) is found in strictly anaerobic bacteria and archaea (Proteobacteria, Planctomycetes, Spirochaetes, and Euryarchaeota), some of which are methane-forming. A bifunctional enzyme, carbon monoxide dehydrogenase/acetyl-CoA synthase, catalyzes the reactions from CO2 to CO and from CO2 to a methyl group, and then to generate acetyl-CoA. (iii) The 3-hydroxypropionate bicycle is found in some green non-sulphur bacteria of the family Chloroflexaceae. In one complete turn of this bicycle, three molecules of bicarbonate are converted into one molecule of pyruvate. In addition, this bicycle provides the secondary benefit of useful intermediates for biosynthesis: acetyl-CoA, glyoxylate, and succinyl-CoA. (iv) The hydroxypropionate-hydroxybutyrate cycle is found in aerobic Crenarchaeota, Acidianus, Metallosphaera, and Sulfolobales. Some of the intermediates and the carboxylation reactions are the same as in the 3-hydroxypropionate bicycle. One complete turn of this cycle generates two molecules of acetyl-CoA, one of which is reutilized in the the cycle and the other is removed for cell material biosynthesis. (v) The dicarboxylate-hydroxybutyrate cycle was named after its intermediates: succinate (a kind of dicarboxylate) and hydroxybutyrate. This cycle has been found only in Ignicoccus hospitals, a strictly anaerobic hyperthermophilic archaea. Recent genome study suggests that this cycle may exist in Desulfurococcales (to which Ignicoccus belongs) and Thermoproteales (a taxon close to the origin of archaea). The first half of the cycle, from acetyl-CoA to succinate-CoA, corresponds to the reductive citric acid cycle and the latter half of the cycle, from succinate-CoA to two molecules of acetyl-CoA, corresponds to the hydroxypropionate-hydroxybutyrate cycle.

## Phosphate acetyltransferase-acetate kinase pathway, acetyl-CoA => acetate (module M00579, complete in this genome)
(1) Acetyl-CoA <=> Acetyl phosphate. Acetyl-CoA + Orthophosphate <=> CoA + Acetyl phosphate (R00230, EC 2.3.1.8). Catalysed by phosphate acetyltransferase: pta (KM029_04180).
(2) Acetyl phosphate <=> Acetate. ATP + Acetate <=> ADP + Acetyl phosphate (R00315, EC 2.7.2.1). Catalysed by acetate kinase: KM029_04185, KM029_04770.

## Reductive citrate cycle (Arnon-Buchanan cycle) (module M00173, partly present)
(1) Acetyl-CoA => Pyruvate. 2 Reduced ferredoxin + Acetyl-CoA + CO2 + 2 H+ <=> 2 Oxidized ferredoxin + Pyruvate + CoA (R01196, EC 1.2.7.1). Catalysed by pyruvate-ferredoxin/flavodoxin oxidoreductase: KM029_23925. Alternatively: Pyruvate + CoA + Oxidized flavodoxin <=> Acetyl-CoA + CO2 + Reduced flavodoxin (R10866, EC 1.2.8.1). Catalysed by pyruvate-ferredoxin/flavodoxin oxidoreductase: KM029_23925.
(2) Pyruvate => Phosphoenolpyruvate. Reaction R00199 or R00206. No gene is listed for this step.
(3) Phosphoenolpyruvate => Oxaloacetate. Orthophosphate + Oxaloacetate <=> H2O + Phosphoenolpyruvate + CO2 (R00345, EC 4.1.1.31). Catalysed by phosphoenolpyruvate carboxylase: KM029_07795.
(4) Oxaloacetate => (S)-Malate. (S)-Malate + NAD+ <=> Oxaloacetate + NADH + H+ (R00342, EC 1.1.1.37). Catalysed by malate dehydrogenase: mdh (KM029_03295), KM029_20865.
(5) (S)-Malate <=> Fumarate. (S)-Malate <=> Fumarate + H2O (R01082, EC 4.2.1.2). Catalysed by fumarate hydratase, class I: KM029_13070.
(6) Fumarate <=> Succinate. Quinone + Succinate <=> Hydroquinone + Fumarate (R02164, EC 1.3.5.1). Catalysed by succinate dehydrogenase flavoprotein subunit: KM029_17735; succinate dehydrogenase iron-sulfur subunit: KM029_17740; succinate dehydrogenase cytochrome b subunit: KM029_17730.
(7) Succinate => Succinyl-CoA. ATP + Succinate + CoA <=> ADP + Orthophosphate + Succinyl-CoA (R00405, EC 6.2.1.5). Catalysed by succinyl-CoA synthetase alpha subunit: sucD (KM029_15965); succinyl-CoA synthetase beta subunit: sucC (KM029_03245).
(8) Succinyl-CoA => 2-Oxoglutarate. Reaction R01197. No gene is listed for this step.
(9) 2-Oxoglutarate => Isocitrate. Isocitrate + NADP+ <=> 2-Oxoglutarate + CO2 + NADPH + H+ (R00267, EC 1.1.1.42). Catalysed by isocitrate dehydrogenase: KM029_17315.
(10) Isocitrate => cis-Aconitate. Isocitrate <=> cis-Aconitate + H2O (R01900, EC 4.2.1.3). Catalysed by aconitate hydratase: KM029_15775.
(11) cis-Aconitate => Citrate. Citrate <=> cis-Aconitate + H2O (R01325, EC 4.2.1.3). Catalysed by aconitate hydratase: KM029_15775.
(12) Citrate => (3S)-Citryl-CoA. Reaction R01322. No gene is listed for this step.
(13) (3S)-Citryl-CoA => Oxaloacetate + Acetyl-CoA. Reaction R00354. No gene is listed for this step.

## Further reactions
* Acetyl-CoA => Malonyl-CoA. ATP + Acetyl-CoA + HCO3- <=> ADP + Orthophosphate + Malonyl-CoA (R00742, EC 6.4.1.2). Catalysed by acetyl-CoA carboxylase, biotin carboxylase subunit: accC (KM029_03520), KM029_17240; acetyl-CoA carboxylase carboxyl transferase subunit alpha: KM029_10190; acetyl-CoA carboxylase carboxyl transferase subunit beta: accD (KM029_08185); acetyl-CoA carboxylase biotin carboxyl carrier protein: accB (KM029_03525).
* (S)-Methylmalonyl-CoA => (R)-Methylmalonyl-CoA. (R)-Methylmalonyl-CoA <=> (S)-Methylmalonyl-CoA (R02765, EC 5.1.99.1). Catalysed by methylmalonyl-CoA/ethylmalonyl-CoA epimerase: mce (KM029_04505).
* (R)-Methylmalonyl-CoA <=> Succinyl-CoA (R00833, EC 5.4.99.2). Catalysed by methylmalonyl-CoA mutase: scpA (KM029_04470), KM029_04475.
* Acetoacetyl-CoA => Acetyl-CoA. 2 Acetyl-CoA <=> CoA + Acetoacetyl-CoA (R00238, EC 2.3.1.9). Catalysed by acetyl-CoA C-acetyltransferase: KM029_00895.
* Formate + Tetrahydrofolate => 10-Formyltetrahydrofolate. Tetrahydrofolate + Formate + ATP <=> ADP + Orthophosphate + 10-Formyltetrahydrofolate (R00943, EC 6.3.4.3). Catalysed by formate--tetrahydrofolate ligase: KM029_09025.
* 10-Formyltetrahydrofolate => 5,10-Methenyltetrahydrofolate. 5,10-Methenyltetrahydrofolate + H2O <=> 10-Formyltetrahydrofolate + H+ (R01655, EC 3.5.4.9). Catalysed by methylenetetrahydrofolate dehydrogenase (NADP+) / methenyltetrahydrofolate cyclohydrolase: folD (KM029_03650).
* 5,10-Methenyltetrahydrofolate => 5,10-Methylenetetrahydrofolate. 5,10-Methylenetetrahydrofolate + NADP+ <=> 5,10-Methenyltetrahydrofolate + NADPH (R01220, EC 1.5.1.5). Catalysed by methylenetetrahydrofolate dehydrogenase (NADP+) / methenyltetrahydrofolate cyclohydrolase: folD.
* 5,10-Methylenetetrahydrofolate => 5-Methyltetrahydrofolate. 5-Methyltetrahydrofolate + NAD+ <=> 5,10-Methylenetetrahydrofolate + NADH + H+ (R07168, EC 1.5.1.54). Catalysed by methylenetetrahydrofolate reductase (NADH): metF (KM029_08870).
* Acetate => Acetyl-CoA. ATP + Acetate + CoA <=> AMP + Diphosphate + Acetyl-CoA (R00235, EC 6.2.1.1). Catalysed by acetyl-CoA synthetase: acs (KM029_01380).

## Modules complete in this genome
* Phosphate acetyltransferase-acetate kinase pathway, acetyl-CoA => acetate (M00579)
